CTP biosynthesis via de novo pathway in Fomitopsis schrenkii

Class: Pyrimidine metabolism. Proteins placed by automatic annotation (unreviewed entries).

Sub-pathway: CTP from UDP
Step 2 of 2: CTP synthase (glutamine hydrolyzing) (EC 6.3.4.2). Genes: FOMPIDRAFT_1128596 (S8E1X6), FOMPIDRAFT_1149950 (S8FG62)
  UTP + L-glutamine + ATP + H2O = CTP + L-glutamate + ADP + phosphate + 2 H(+) [RHEA:26426]
